Beta-ketoadipate pathway in Gordonia asplenii

Class: Aromatic compound metabolism. Proteins placed by automatic annotation (unreviewed entries).

Sub-pathway: 5-oxo-4,5-dihydro-2-furylacetate from catechol
Step 3 of 3: muconolactone Delta-isomerase (EC 5.3.3.4). Genes: catC (HH308_16740, A0A848KX91)
  (S)-muconolactone = (4,5-dihydro-5-oxofuran-2-yl)-acetate [RHEA:12348]
